MapMan bin: Cell cycle organisation > mitosis and meiosis > metaphase to anaphase transition > Anaphase-Promoting Complex/Cyclosome (APC/C)-dependent ubiquitination > APC/C E3 ubiquitin protein ligase complex > arc lamp subcomplex > component APC3
Species: Petunia axillaris
Database: MapMan bin assignment (PLAZA 5.0)
Identifier: 13.3.3.1.1.2.1
Parent bin: Cell cycle organisation > mitosis and meiosis > metaphase to anaphase transition > Anaphase-Promoting Complex/Cyclosome (APC/C)-dependent ubiquitination > APC/C E3 ubiquitin protein ligase complex > arc lamp subcomplex

Genes assigned to this bin (2):
- Peaxi162Scf00090g02113
- Peaxi162Scf01003g00120
